Pathway: Aminobenzoate degradation - Candidatus Velamenicoccus archaeovorus
KEGG pathway vai00627
Organism: Candidatus Velamenicoccus archaeovorus (Prokaryotes > Bacteria > Omnitrophota > Velamenicoccus)
Genes are placed on KEGG's reference pathway by orthology. The organism may not use every step.
Only part of this genome's gene assignments is listed here.
Class: Metabolism > Xenobiotics biodegradation and metabolism

[Reactions]
- Benzoyl phosphate => Benzoate. Benzoyl phosphate + H2O <=> Benzoate + Orthophosphate (R01421, EC 3.6.1.7). Catalysed by acylphosphatase: BU251_05865.
